Organism: Nonomuraea fuscirosea. Proteins placed by automatic annotation (unreviewed entries).

Other members. Genes: B0I32_115232 (A0A2T0MSD5)

Pathway: dTDP-L-rhamnose biosynthesis (carbohydrate biosynthesis) in Nonomuraea fuscirosea.
